# Sulfur metabolism - Thioalkalivibrio paradoxus
KEGG pathway tti00920
Organism: Thioalkalivibrio paradoxus (Prokaryotes > Bacteria > other Gammaproteobacteria > Thioalkalivibrio)
The steps and any description are KEGG's general ones. This genome's genes are matched to them by orthology.
Class: Metabolism > Energy metabolism

Sulfur is an essential element for life and the metabolism of organic sulfur compounds plays an important role in the global sulfur cycle. Sulfur occurs in various oxidation states ranging from +6 in sulfate to -2 in sulfide (H2S). Sulfate reduction can occur in both an energy consuming assimilatory pathway and an energy producing dissimilatory pathway. The assimilatory pathway, which is found in a wide range of organisms, produces reduced sulfur compounds for the biosynthesis of S-containing amino acids and does not lead to direct excretion of sulfide. In the dissimilatory pathway, which is restricted to obligatory anaerobic bacterial and archaeal lineages, sulfate (or sulfur) is the terminal electron acceptor of the respiratory chain producing large quantities of inorganic sulfide. Both pathways start from the activation of sulfate by reaction with ATP to form adenylyl sulfate (APS). In the assimilatory pathway APS is converted to 3'-phosphoadenylyl sulfate (PAPS) and then reduced to sulfite, and sulfite is further reduced to sulfide by the assimilatory sulfite reductase. In the dissimilatory pathway APS is directly reduced to sulfite, and sulfite is further reduced to sulfide by the dissimilatory sulfite reductase. The capacity for oxidation of sulfur is quite widespread among bacteria and archaea, comprising phototrophs and chemolithoautotrophs. The SOX (sulfur-oxidation) system is a well-known sulfur oxidation pathway and is found in both photosynthetic and non-photosynthetic sulfur-oxidizing bacteria. Green sulfur bacteria and purple sulfur bacteria carry out anoxygenic photosynthesis with reduced sulfur compounds such as sulfide and elemental sulfur, as well as thiosulfate (in some species with the SOX system), as the electron donor for photoautotrophic growth. In some chemolithoautotrophic sulfur oxidizers (such as Thiobacillus denitrificans), it has been suggested that dissimilatory sulfur reduction enzymes operate in the reverse direction, forming a sulfur oxidation pathway from sulfite to APS and then to sulfate.

Dissimilatory sulfate reduction, sulfate => H2S (module M00596, complete in this genome):
1) Sulfate <=> Adenylyl sulfate. ATP + Sulfate <=> Diphosphate + Adenylyl sulfate (R00529, EC 2.7.7.4). Catalysed by bifunctional enzyme CysN/CysC: THITH_07335; sulfate adenylyltransferase: THITH_01400.
2) Adenylyl sulfate <=> Sulfite. AMP + Sulfite + FAD <=> Adenylyl sulfate + FADH2 (R08553, EC 1.8.99.2). Catalysed by adenylylsulfate reductase, subunit A: THITH_01415; adenylylsulfate reductase, subunit B: THITH_01410.
3) Sulfite <=> Protein-trisulfide. Protein-trisulfide + NAD+ + 3 H2O <=> Protein dithiol + Sulfite + NADH + H+ (R00861, EC 1.8.1.22). Catalysed by dissimilatory sulfite reductase alpha subunit: THITH_11980; dissimilatory sulfite reductase beta subunit: THITH_11985; dissimilatory sulfite reductase flavoprotein subunit: THITH_12020.
4) Protein-trisulfide <=> Hydrogen sulfide. Hydrogen sulfide + Protein dithiol + 2 p-Benzoquinone <=> Protein-trisulfide + 2 Hydroquinone (R13227, EC 1.8.5.10). Catalysed by [DsrC]-trisulfide reductase subunit M: THITH_12010; [DsrC]-trisulfide reductase subunit K: THITH_12015; [DsrC]-trisulfide reductase subunit J: THITH_12025; [DsrC]-trisulfide reductase subunit O: THITH_12030; [DsrC]-trisulfide reductase subunit P: THITH_12035.

Further reactions:
- Adenylyl sulfate => 3'-Phosphoadenylyl sulfate. ATP + Adenylyl sulfate <=> ADP + 3'-Phosphoadenylyl sulfate (R00509, EC 2.7.1.25). Catalysed by bifunctional enzyme CysN/CysC: THITH_07335.
- L-Serine => O-Acetyl-L-serine. L-Serine + Acetyl-CoA <=> O-Acetyl-L-serine + CoA (R00586, EC 2.3.1.30). Catalysed by serine O-acetyltransferase: THITH_11935.
- Thiosulfate => Sulfate. Thiosulfate + 5 H2O + 8 Ferricytochrome c <=> 2 Sulfate + 8 Ferrocytochrome c + 10 H+ (R10151). Catalysed by L-cysteine S-thiosulfotransferase: THITH_02700; L-cysteine S-thiosulfotransferase: THITH_02705; S-sulfosulfanyl-L-cysteine sulfohydrolase: THITH_03570; sulfur-oxidizing protein SoxY: THITH_00490; sulfur-oxidizing protein SoxZ: THITH_00485.
- Hydrogen sulfide => Sulfur. Hydrogen sulfide + 2 Ferricytochrome c <=> Sulfur + 2 Ferrocytochrome c + 2 H+ (R09499, EC 1.8.2.3). Catalysed by sulfide dehydrogenase [flavocytochrome c] flavoprotein chain: THITH_02355, THITH_08985, THITH_13285, THITH_16215, THITH_17420; cytochrome subunit of sulfide dehydrogenase: THITH_02360, THITH_08990, THITH_13280, THITH_16210, THITH_17415.
- 3'-Phosphoadenylyl sulfate => Adenylyl sulfate. 3'-Phosphoadenylyl sulfate + H2O <=> Adenylyl sulfate + Orthophosphate (R00508, EC 3.1.3.7). Catalysed by 3'(2'), 5'-bisphosphate nucleotidase: THITH_16090.
- O-Succinyl-L-homoserine + Hydrogen sulfide => Succinate + L-Homocysteine. O-Succinyl-L-homoserine + Hydrogen sulfide <=> L-Homocysteine + Succinate (R01288, EC 2.5.1.-). Catalysed by O-succinylhomoserine sulfhydrylase: THITH_03910.
- Hydrogen sulfide => Polysulfide. n Hydrogen sulfide + n Quinone <=> Polysulfide + n Hydroquinone (R10152, EC 1.8.5.4). Catalysed by sulfide:quinone oxidoreductase: THITH_10935.
- Sulfite => Sulfate. Sulfite + Quinone + H2O <=> Sulfate + Hydroquinone (R11487, EC 1.8.5.6). Catalysed by sulfite dehydrogenase (quinone) subunit SoeA: THITH_01380; sulfite dehydrogenase (quinone) subunit SoeB: THITH_01375; sulfite dehydrogenase (quinone) subunit SoeC: THITH_01370.
- Thiosulfate <=> Hydrogen sulfide + Sulfite. Thiosulfate + Menaquinol <=> Sulfite + Hydrogen sulfide + Menaquinone (R10149, EC 1.8.5.5). Catalysed by thiosulfate reductase / polysulfide reductase chain A: THITH_03005.
- Sulfur => Hydrogen sulfide + Sulfite. 4 Sulfur + 4 H2O + Oxygen <=> 2 Hydrogen sulfide + 2 Sulfite (R07365, EC 1.13.11.55). Catalysed by sulfur oxygenase/reductase: THITH_10960.
- L-Homoserine => O-Succinyl-L-homoserine. Succinyl-CoA + L-Homoserine <=> CoA + O-Succinyl-L-homoserine (R01777, EC 2.3.1.46). Catalysed by homoserine O-succinyltransferase/O-acetyltransferase: THITH_01295.
- Trithionate + HO- + NAD+ + 2 H2O <=> 3 HSO3- + NADH + H+ (R00295, EC 1.8.1.22). Catalysed by dissimilatory sulfite reductase alpha subunit: THITH_11980; dissimilatory sulfite reductase beta subunit: THITH_11985; dissimilatory sulfite reductase flavoprotein subunit: THITH_12020.

Modules complete in this genome:
- Sulfur oxidation, SOX system, thiosulfate => sulfate (M00595)
- Dissimilatory sulfate reduction, sulfate => H2S (M00596)
- Sulfide oxidation, sulfide => sulfur (M00985)
